Pyrimidine metabolism - Streptococcus infantarius subsp. infantarius
KEGG pathway sif00240
Organism: Streptococcus infantarius subsp. infantarius (Prokaryotes > Bacteria > Bacilli > Streptococcus)
Derived from the reference map by orthology, which does not show that the pathway is active here.
Class: Metabolism > Nucleotide metabolism

Pyrimidine deoxyribonucleotide biosynthesis, UDP => dTTP (module M00938, complete in this genome)
1) UDP => dUDP. dUDP + Thioredoxin disulfide + H2O <=> Thioredoxin + UDP (R02018, EC 1.17.4.1). Catalysed by ribonucleoside-diphosphate reductase alpha chain: nrdE (Sinf_0578); ribonucleoside-diphosphate reductase beta chain: nrdF (Sinf_0577).
2) dUDP <=> dUTP. ATP + dUDP <=> ADP + dUTP (R02331, EC 2.7.4.6). Catalysed by nucleoside-diphosphate kinase: ndk (Sinf_1248).
3) dUTP => dUMP. dUTP + H2O <=> dUMP + Diphosphate (R02100, EC 3.6.1.23). Catalysed by dUTP diphosphatase: dut (Sinf_1832).
4) dUMP => dTMP. dUMP + 5,10-Methylenetetrahydrofolate <=> Dihydrofolate + dTMP (R02101, EC 2.1.1.45). Catalysed by thymidylate synthase: thyA (Sinf_1089).
5) dTMP => dTDP. ATP + dTMP <=> ADP + dTDP (R02094, EC 2.7.4.9). Catalysed by dTMP kinase: tmk (Sinf_1483).
6) dTDP <=> dTTP. ATP + dTDP <=> ADP + dTTP (R02093, EC 2.7.4.6). Catalysed by nucleoside-diphosphate kinase: ndk.

Pyrimidine ribonucleotide biosynthesis, UMP => UDP/UTP,CDP/CTP (module M00052, complete in this genome)
1) UMP <=> UDP. ATP + UMP <=> ADP + UDP (R00158, EC 2.7.4.22). Catalysed by uridylate kinase: pyrH (Sinf_1452).
2) UDP <=> UTP. ATP + UDP <=> ADP + UTP (R00156, EC 2.7.4.6). Catalysed by nucleoside-diphosphate kinase: ndk.
3) UTP => CTP. ATP + UTP + Ammonia <=> ADP + Orthophosphate + CTP (R00571, EC 6.3.4.2). Catalysed by CTP synthase: pyrG (Sinf_0281). Alternatively: ATP + UTP + L-Glutamine + H2O <=> ADP + Orthophosphate + CTP + L-Glutamate (R00573, EC 6.3.4.2). Catalysed by CTP synthase: pyrG.
4) CTP <=> CDP. ATP + CDP <=> ADP + CTP (R00570, EC 2.7.4.6). Catalysed by nucleoside-diphosphate kinase: ndk.

Deoxyribonucleotide biosynthesis, ADP/GDP/CDP/UDP => dATP/dGTP/dCTP/dUTP (module M00053, complete in this genome)
1) ADP => dADP. dADP + Thioredoxin disulfide + H2O <=> Thioredoxin + ADP (R02017, EC 1.17.4.1). Catalysed by ribonucleoside-diphosphate reductase alpha chain: nrdE; ribonucleoside-diphosphate reductase beta chain: nrdF.
2) dADP => dATP. ATP + dADP <=> ADP + dATP (R01137, EC 2.7.4.6). Catalysed by nucleoside-diphosphate kinase: ndk.
3) New starting compound: GDP => dGDP. dGDP + Thioredoxin disulfide + H2O <=> GDP + Thioredoxin (R02019, EC 1.17.4.1). Catalysed by ribonucleoside-diphosphate reductase alpha chain: nrdE; ribonucleoside-diphosphate reductase beta chain: nrdF.
4) dGDP => dGTP. ATP + dGDP <=> ADP + dGTP (R01857, EC 2.7.4.6). Catalysed by nucleoside-diphosphate kinase: ndk.
5) New starting compound: CDP => dCDP. dCDP + Thioredoxin disulfide + H2O <=> Thioredoxin + CDP (R02024, EC 1.17.4.1). Catalysed by ribonucleoside-diphosphate reductase alpha chain: nrdE; ribonucleoside-diphosphate reductase beta chain: nrdF.
6) dCDP <=> dCTP. ATP + dCDP <=> ADP + dCTP (R02326, EC 2.7.4.6). Catalysed by nucleoside-diphosphate kinase: ndk.
7) New starting compound: UDP => dUDP. Reaction R02018 (nrdE, nrdF), as in step 1 of module M00938.
8) dUDP <=> dUTP. Reaction R02331 (ndk), as in step 2 of module M00938.

De novo pyrimidine biosynthesis, glutamine (+ PRPP) => UMP (module M00051, partly present)
1) L-Glutamine => Carbamoyl phosphate. 2 ATP + L-Glutamine + HCO3- + H2O <=> 2 ADP + Orthophosphate + L-Glutamate + Carbamoyl phosphate (R00575, EC 6.3.5.5). Catalysed by carbamoyl-phosphate synthase large subunit: pyrAB (Sinf_1150); carbamoyl-phosphate synthase small subunit: pyrAA (Sinf_1151).
2) Carbamoyl phosphate => N-Carbamoyl-L-aspartate. Carbamoyl phosphate + L-Aspartate <=> Orthophosphate + N-Carbamoyl-L-aspartate (R01397, EC 2.1.3.2). Catalysed by aspartate carbamoyltransferase catalytic subunit: pyrB (Sinf_1152).
3) N-Carbamoyl-L-aspartate <=> (S)-Dihydroorotate. (S)-Dihydroorotate + H2O <=> N-Carbamoyl-L-aspartate (R01993, EC 3.5.2.3). Catalysed by dihydroorotase: pyrC (Sinf_0740).
4) (S)-Dihydroorotate <=> Orotate. (S)-Dihydroorotate + Fumarate <=> Orotate + Succinate (R01867, EC 1.3.98.1). Catalysed by dihydroorotate dehydrogenase (fumarate): pyrD (Sinf_0520). Alternatively: (S)-Dihydroorotate + NAD+ <=> Orotate + H+ + NADH (R01869, EC 1.3.1.14). Catalysed by dihydroorotate dehydrogenase electron transfer subunit: pyrK (Sinf_0733); dihydroorotate dehydrogenase (NAD+) catalytic subunit: pyrD (Sinf_0734).
5) Orotate + 5-Phospho-alpha-D-ribose 1-diphosphate <=> Orotidine 5'-phosphate. Orotidine 5'-phosphate + Diphosphate <=> Orotate + 5-Phospho-alpha-D-ribose 1-diphosphate (R01870, EC 2.4.2.10). Catalysed by orotate phosphoribosyltransferase: pyrE (Sinf_0736).
6) Orotidine 5'-phosphate => UMP. Orotidine 5'-phosphate <=> UMP + CO2 (R00965, EC 4.1.1.23). Catalysed by orotidine-5'-phosphate decarboxylase: pyrF (Sinf_0735).

Further reactions
  3-Oxopropanoate => 3-Hydroxypropanoate. 3-Hydroxypropanoate + NADP+ <=> 3-Oxopropanoate + NADPH + H+ (R09289, EC 1.1.1.-). Catalysed by 3-hydroxy acid dehydrogenase / malonic semialdehyde reductase: Sinf_0828.
  Uracil => UMP. UMP + Diphosphate <=> Uracil + 5-Phospho-alpha-D-ribose 1-diphosphate (R00966, EC 2.4.2.9). Catalysed by uracil phosphoribosyltransferase: upp (Sinf_1495); pyrimidine operon attenuation protein / uracil phosphoribosyltransferase: pyrR (Sinf_1154).
  UMP => Uridine. UMP + H2O <=> Uridine + Orthophosphate (R00963, EC 3.1.3.-). Catalysed by pyrimidine 5'-nucleotidase: Sinf_0688.
  Uridine => UMP. ATP + Uridine <=> ADP + UMP (R00964, EC 2.7.1.48). Catalysed by uridine kinase: udk (Sinf_0590).
  Uridine => UMP. UTP + Uridine <=> UDP + UMP (R00967). Catalysed by uridine kinase: udk.
  Uridine => UMP. GTP + Uridine <=> GDP + UMP (R00968, EC 2.7.1.48). Catalysed by uridine kinase: udk.
  Uridine => UMP. ITP + Uridine <=> IDP + UMP (R00970). Catalysed by uridine kinase: udk.
  Uridine => UMP. dGTP + Uridine <=> dGDP + UMP (R01880). Catalysed by uridine kinase: udk.
  Uridine => UMP. dTTP + Uridine <=> dTDP + UMP (R02097). Catalysed by uridine kinase: udk.
  Uridine => UMP. dCTP + Uridine <=> dCDP + UMP (R02327). Catalysed by uridine kinase: udk.
  Uridine => UMP. dUTP + Uridine <=> dUDP + UMP (R02332). Catalysed by uridine kinase: udk.
  dUMP => dUDP. ATP + dUMP <=> ADP + dUDP (R02098, EC 2.7.4.9). Catalysed by dTMP kinase: tmk.
  dUMP => Deoxyuridine. dUMP + H2O <=> Deoxyuridine + Orthophosphate (R02102, EC 3.1.3.-). Catalysed by pyrimidine 5'-nucleotidase: Sinf_0688.
  Deoxyuridine => dUMP. ATP + Deoxyuridine <=> ADP + dUMP (R02099, EC 2.7.1.21). Catalysed by thymidine kinase: tdk (Sinf_0837).
  dTMP => Thymidine. dTMP + H2O <=> Thymidine + Orthophosphate (R01569, EC 3.1.3.-). Catalysed by pyrimidine 5'-nucleotidase: Sinf_0688.
  Thymidine => dTMP. ATP + Thymidine <=> ADP + dTMP (R01567, EC 2.7.1.21). Catalysed by thymidine kinase: tdk.
  UTP => dUTP. UTP + Formate <=> dUTP + CO2 + H2O (R11635, EC 1.1.98.6). Catalysed by ribonucleoside-triphosphate reductase (formate): nrdD (Sinf_1885).
  Cytidine => CMP. ATP + Cytidine <=> ADP + CMP (R00513, EC 2.7.1.48). Catalysed by uridine kinase: udk.
  CMP => Cytidine. CMP + H2O <=> Cytidine + Orthophosphate (R00511, EC 3.1.3.-). Catalysed by pyrimidine 5'-nucleotidase: Sinf_0688.
  Cytidine => CMP. UTP + Cytidine <=> UDP + CMP (R00516). Catalysed by uridine kinase: udk.
  CMP <=> CDP. ATP + CMP <=> ADP + CDP (R00512, EC 2.7.4.25). Catalysed by CMP/dCMP kinase: cmk (Sinf_1179).
  dCMP => dUMP. dCMP + H2O <=> dUMP + Ammonia (R01663, EC 3.5.4.12). Catalysed by dCMP deaminase: Sinf_1625.
  dCMP => Deoxycytidine. dCMP + H2O <=> Deoxycytidine + Orthophosphate (R01664, EC 3.1.3.-). Catalysed by pyrimidine 5'-nucleotidase: Sinf_0688.
  dCMP <=> dCDP. ATP + dCMP <=> ADP + dCDP (R01665, EC 2.7.4.25). Catalysed by CMP/dCMP kinase: cmk.
  2'-Deoxy-5-hydroxymethylcytidine-5'-diphosphate => 2'-Deoxy-5-hydroxymethylcytidine-5'-triphosphate. 2'-Deoxy-5-hydroxymethylcytidine-5'-diphosphate + ATP <=> 2'-Deoxy-5-hydroxymethylcytidine-5'-triphosphate + ADP (R00139, EC 2.7.4.6). Catalysed by nucleoside-diphosphate kinase: ndk.
  Deoxycytidine => Deoxyuridine. Deoxycytidine + H2O <=> Deoxyuridine + Ammonia (R02485, EC 3.5.4.5). Catalysed by cytidine deaminase: Sinf_0629.
  Cytidine => CMP. GTP + Cytidine <=> GDP + CMP (R00517, EC 2.7.1.48). Catalysed by uridine kinase: udk.
  Cytidine => CMP. dATP + Cytidine <=> dADP + CMP (R01548). Catalysed by uridine kinase: udk.
  Cytidine => Uridine. Cytidine + H2O <=> Uridine + Ammonia (R01878, EC 3.5.4.5). Catalysed by cytidine deaminase: Sinf_0629.
  Cytidine => CMP. dGTP + Cytidine <=> dGDP + CMP (R02091). Catalysed by uridine kinase: udk.
  Cytidine => CMP. dCTP + Cytidine <=> dCDP + CMP (R02371). Catalysed by uridine kinase: udk.
  Cytidine => CMP. dUTP + Cytidine <=> dUDP + CMP (R02372). Catalysed by uridine kinase: udk.
  CTP => dCTP. CTP + Formate <=> dCTP + CO2 + H2O (R11636, EC 1.1.98.6). Catalysed by ribonucleoside-triphosphate reductase (formate): nrdD.

Compounds on the reference map, across all species
UDP; DNA; RNA; CMP; CTP; L-Glutamine; UTP; Urea; beta-Alanine; UMP; Uracil; CDP; 5-Phospho-alpha-D-ribose 1-diphosphate; Carbamoyl phosphate; Thymine; Thymidine; 3-Oxopropanoate; dCMP; Orotate; Uridine; (S)-Dihydroorotate; dTDP; dTMP; dUMP; Cytosine; Malonate; 5,6-Dihydrouracil; N-Carbamoyl-L-aspartate; dCTP; dTTP; dUTP; Cytidine; Deoxyuridine; 2-Deoxy-D-ribose 1-phosphate; dCDP; Barbiturate; Deoxycytidine; 3',5'-Cyclic CMP; 3-Hydroxypropanoate; Orotidine 5'-phosphate; Pseudouridine 5'-phosphate; (R)-3-Amino-2-methylpropanoate; dUDP; 3'-UMP; Carbamate; Pseudouridine; Methylmalonate; 2',3'-Cyclic CMP; 2',3'-Cyclic UMP; 5-Methylcytosine; 3-Ureidopropionate; 5-Hydroxymethyldeoxycytidylate; 5-Methylbarbiturate; 3'-CMP; P1,P4-Bis(5'-uridyl) tetraphosphate; 2'-Deoxy-5-hydroxymethylcytidine-5'-diphosphate; 2'-Deoxy-5-hydroxymethylcytidine-5'-triphosphate; 3-Oxo-3-ureidopropanoate; (Z)-3-Ureidoacrylate peracid; (Z)-3-Peroxyaminoacrylate; Aminoacrylate; Ureidoacrylate; 3-Oxo-3-ureidoisobutyrate; (R)-5,6-Dihydrothymine; (R)-3-Ureidoisobutyrate; 3',5'-Cyclic UMP

Modules complete in this genome
  Pyrimidine ribonucleotide biosynthesis, UMP => UDP/UTP,CDP/CTP (M00052)
  Deoxyribonucleotide biosynthesis, ADP/GDP/CDP/UDP => dATP/dGTP/dCTP/dUTP (M00053)
  Pyrimidine deoxyribonucleotide biosynthesis, UDP => dTTP (M00938)

Related pathways
  Pentose phosphate pathway; Arginine biosynthesis; Alanine, aspartate and glutamate metabolism; Valine, leucine and isoleucine degradation
